Target: Cherp
Organism: Mus musculus (translated from human by orthology)
Evidence: text mining, prediction, high-throughput screens or automatic expansion of pathway diagrams; not curated as such by hand
Identifier: A0A1D5RL92

Text-mined or predicted regulation:
Transcription factors without a cited paper, each regulates transcription of Cherp: Ctcf, Egr1, Tfap2c [PAZAR, DoRothEA confidence D]; Elk1 [ARACNe-GTEx, HOCOMOCO, ReMap, DoRothEA confidence B]; Elk4 [ENCODE-proximal]; Ep300 [ENCODE-distal]; Ets1 [HOCOMOCO, PAZAR, DoRothEA confidence C]; Mbd2, Mynn, Smad5, Srebf2 [ReMap, DoRothEA confidence D]